Pathway: RNA degradation - Actinoplanes sp. SE50
KEGG pathway acts03018
Organism: Actinoplanes sp. SE50 (Prokaryotes > Bacteria > Actinomycetota > Actinoplanes)
The steps and any description are KEGG's general ones. This genome's genes are matched to them by orthology.
Class: Genetic Information Processing > Folding, sorting and degradation

The correct processing, quality control and turnover of cellular RNA molecules are critical to many aspects in the expression of genetic information. In eukaryotes, two major pathways of mRNA decay exist and both pathways are initiated by poly(A) shortening of the mRNA. In the 5' to 3' pathway, this is followed by decapping which then permits the 5' to 3' exonucleolytic degradation of transcripts. In the 3' to 5' pathway, the exosome, a large multisubunit complex, plays a key role. The exosome exists in archaeal cells, too. In bacteria, endoribonuclease E, a key enzyme involved in RNA decay and processing, organizes a protein complex called degradosome. RNase E or R interacts with the phosphate-dependent exoribonuclease polynucleotide phosphorylase, DEAD-box helicases, and additional factors in the RNA-degrading complex.

[Genes]
ACWT_1253: ribonuclease [K08300; EC 3.1.26.12]
ACWT_0816: enolase [K01689; EC 4.2.1.11]
ACWT_8089: enolase [K01689; EC 4.2.1.11]
ACWT_7073: polynucleotide phosphorylase [K00962; EC 2.7.7.8]
ACWT_5632: heavy metal transporter [K05592; EC 5.6.2.7]
ACWT_0591: ATP-dependent DNA helicase RecQ [K03654; EC 5.6.2.4]
ACWT_2474: ATP-dependent DNA helicase RecQ [K03654; EC 5.6.2.4]
ACWT_6440: ATP-dependent DNA helicase [K03654; EC 5.6.2.4]
ACWT_2280: transcription termination factor Rho [K03628]
ACWT_7340: transcription termination factor Rho [K03628]
ACWT_7039: ribonuclease Y [K18682; EC 3.1.-.-]
ACWT_7063: ribonuclease [K12574; EC 3.1.-.-]
ACWT_0085: chaperone protein DnaK [K04043]
ACWT_8072: molecular chaperone Hsp70 [K04043]
ACWT_0737: molecular chaperone GroEL [K04077; EC 5.6.1.7]
ACWT_7855: molecular chaperone GroEL [K04077; EC 5.6.1.7]
ACWT_7212: polyphosphate kinase [K00937; EC 2.7.4.1]
ACWT_0840: polyphosphate kinase [K22468; EC 2.7.4.34]
ACWT_5289: polyphosphate kinase [K22468; EC 2.7.4.34]
ACWT_8232: polynucleotide adenylyltransferase/metal dependent phosphohydrolase [K00974; EC 2.7.7.72, 3.1.3.-, 3.1.4.-]
